homocysteine and cysteine interconversion

Organism: Zea mays CML333
Source: MaizeGDB_E2P2_CML333 E2P2 pathway table (computationally predicted pathway/genome database)

Reactions in order:
1. L-homocysteine + L-serine <=> H2O + L-cystathionine (EC 4.2.1.22; CYSTATHIONINE-BETA-SYNTHASE-RXN)
   enzyme: cystathionine beta-synthase, encoded by Zm00026ab008870
   follows step 4
2. L-cystathionine + H2O => L-cysteine + 2-oxobutanoate + ammonium (EC 4.4.1.1; RXN-15130)
   enzyme: cystathionine gamma-lyase, encoded by Zm00026ab130130, Zm00026ab335680, Zm00026ab335700
3. O-succinyl-L-homoserine + L-cysteine <=> L-cystathionine + succinate + H+ (EC 2.5.1.48; O-SUCCHOMOSERLYASE-RXN)
   enzyme: cystathionine gamma-synthase, encoded by Zm00026ab018270, Zm00026ab048750, Zm00026ab048760, Zm00026ab394180
   follows step 1
4. L-cystathionine + H2O => L-homocysteine + pyruvate + ammonium (EC 4.4.1.13; CYSTATHIONINE-BETA-LYASE-RXN)
   no enzyme is linked to this step in the database
   follows step 1

Genes (8): Zm00026ab008870, Zm00026ab130130, Zm00026ab335680, Zm00026ab335700, Zm00026ab018270, Zm00026ab048750, Zm00026ab048760, Zm00026ab394180

Identifier: PWY-801
Synonyms: transsulfuration pathway
Pathway class: Metabolite Interconversion
Linked pathways: L-homocysteine -> L-homocysteine biosynthesis
Evidence in the reference record: computational

Summary (from the reference record of this pathway):
Transsulfuration pathways consist of reactions that allow the interconversion of L-homocysteine and L-cysteine via the intermediary formation of L-cystathionine. In enteric bacteria transsulfuration only occurs from L-cysteine to L-homocysteine. In mammalian cells it only occurs in the opposite direction, from L-homocysteine to L-cysteine. In Saccharomyces cerevisiae, plants, and some archaebacteria both transsulfuration routes exist, catalyzed by two different sets of enzymes [PMID 9409150].
